Organism: Chlamydomonas reinhardtii
Source: MapMan bin assignment (PLAZA 5.0)

Genes assigned to this bin (1):
- CHLRE_08g372950v5 (uncharacterized protein)

MapMan bin: Secondary metabolism > terpenoids > methylerythritol phosphate (MEP) pathway > 4-hydroxy-3-methylbut-2-enyl diphosphate reductase
Identifier: 9.1.2.8
Parent bin: Secondary metabolism > terpenoids > methylerythritol phosphate (MEP) pathway
